# Amino acid metabolism > degradation > cysteine > cysteine desulfhydrase

Organism: Ananas comosus
Source: MapMan bin assignment (PLAZA 5.0)

Genes assigned to this bin (1):
- Aco022108

Identifier: 4.2.6.3
Parent bin: Amino acid metabolism > degradation > cysteine
